One subsystem of EMBL GEMs Acetohalobium arabaticum DSM 5501, a genome-scale metabolic model of Acetohalobium arabaticum DSM 5501: 102 reactions and 28 genes.
The model file names no subsystems; reactions are grouped by the subsystem or pathway that their identifiers have in BiGG, VMH, KEGG or MetaCyc, so a group may be only a fragment of its pathway.

- Acetoacetyl-ACP + H+ + NADPH <=> (3R)-3-Hydroxyacyl-[acyl-carrier protein] + NADP+ in the cytosol. 3-oxoacyl-[acyl-carrier-protein] reductase (n-C4:0) (EC 1.1.1.100), encoded by WP_013277989.1.
- (3R)-3-Hydroxyacyl-[acyl-carrier protein] => But-2-enoyl-[acyl-carrier protein] + H2O in the cytosol. 3-hydroxyacyl-[acyl-carrier-protein] dehydratase (n-C4:0) (EC 4.2.1.58), encoded by WP_013279119.1.
- But-2-enoyl-[acyl-carrier protein] + H+ + NADH => Butyryl-ACP (n-C4:0ACP) + NAD+ in the cytosol. Enoyl-[acyl-carrier-protein] reductase (NADH) (n-C4:0) (EC 2.3.1.-), encoded by WP_083771338.1.
- Butyryl-ACP (n-C4:0ACP) + H+ + Malonyl-[acyl-carrier protein] => 3-Oxohexanoyl-[acyl-carrier protein] + Acyl carrier protein + CO2 in the cytosol. 3-oxoacyl-[acyl-carrier-protein] synthase (n-C6:0) (EC 2.3.1.86), encoded by WP_013277986.1 or WP_013277992.1.
- 3-Oxohexanoyl-[acyl-carrier protein] + H+ + NADPH <=> (R)-3-Hydroxyhexanoyl-[acyl-carrier protein] + NADP+ in the cytosol. 3-oxoacyl-[acyl-carrier-protein] reductase (n-C6:0) (EC 2.3.1.86), encoded by WP_013277989.1.
- (R)-3-Hydroxyhexanoyl-[acyl-carrier protein] => H2O + Trans-Hex-2-enoyl-[acyl-carrier protein] in the cytosol. 3-hydroxyacyl-[acyl-carrier-protein] dehydratase (n-C6:0) (EC 4.2.1.59), encoded by WP_013279119.1.
- H+ + NADH + Trans-Hex-2-enoyl-[acyl-carrier protein] => Hexanoyl-ACP (n-C6:0ACP) + NAD+ in the cytosol. Enoyl-[acyl-carrier-protein] reductase (NADH) (n-C6:0) (EC 2.3.1.-), encoded by WP_083771338.1.
- H+ + Hexanoyl-ACP (n-C6:0ACP) + Malonyl-[acyl-carrier protein] => 3-Oxooctanoyl-[acyl-carrier protein] + Acyl carrier protein + CO2 in the cytosol. 3-oxoacyl-[acyl-carrier-protein] synthase (n-C8:0) (EC 2.3.1.86), encoded by WP_013277986.1 or WP_013277992.1.
- 3-Oxooctanoyl-[acyl-carrier protein] + H+ + NADPH <=> (R)-3-Hydroxyoctanoyl-[acyl-carrier protein] + NADP+ in the cytosol. 3-oxoacyl-[acyl-carrier-protein] reductase (n-C8:0) (EC 2.3.1.86), encoded by WP_013277989.1.
- (R)-3-Hydroxyoctanoyl-[acyl-carrier protein] => H2O + Trans-Oct-2-enoyl-[acyl-carrier protein] in the cytosol. 3-hydroxyacyl-[acyl-carrier-protein] dehydratase (n-C8:0) (EC 4.2.1.59), encoded by WP_013279119.1.
- H+ + NADH + Trans-Oct-2-enoyl-[acyl-carrier protein] => NAD+ + Octanoyl-ACP (n-C8:0ACP) in the cytosol. Enoyl-[acyl-carrier-protein] reductase (NADH) (n-C8:0) (EC 2.3.1.-), encoded by WP_083771338.1.
- H+ + Malonyl-[acyl-carrier protein] + Octanoyl-ACP (n-C8:0ACP) => 3-Oxodecanoyl-[acyl-carrier protein] + Acyl carrier protein + CO2 in the cytosol. 3-oxoacyl-[acyl-carrier-protein] synthase (n-C10:0) (EC 2.3.1.86), encoded by WP_013277986.1 or WP_013277992.1.
- 3-Oxodecanoyl-[acyl-carrier protein] + H+ + NADPH <=> (R)-3-Hydroxydecanoyl-[acyl-carrier protein] + NADP+ in the cytosol. 3-oxoacyl-[acyl-carrier-protein] reductase (n-C10:0) (EC 2.3.1.86), encoded by WP_013277989.1.
- (R)-3-Hydroxydecanoyl-[acyl-carrier protein] => H2O + Trans-Dec-2-enoyl-[acyl-carrier protein] in the cytosol. 3-hydroxyacyl-[acyl-carrier-protein] dehydratase (n-C10:0) (EC 4.2.1.59), encoded by WP_013279119.1.
- H+ + NADH + Trans-Dec-2-enoyl-[acyl-carrier protein] => Decanoyl-ACP (n-C10:0ACP) + NAD+ in the cytosol. Enoyl-[acyl-carrier-protein] reductase (NADH) (n-C10:0) (EC 2.3.1.-), encoded by WP_083771338.1.
- Decanoyl-ACP (n-C10:0ACP) + H+ + Malonyl-[acyl-carrier protein] => 3-Oxododecanoyl-[acyl-carrier protein] + Acyl carrier protein + CO2 in the cytosol. 3-oxoacyl-[acyl-carrier-protein] synthase (n-C12:0) (EC 2.3.1.86), encoded by WP_013277986.1 or WP_013277992.1.
- 3-Oxododecanoyl-[acyl-carrier protein] + H+ + NADPH <=> (R)-3-Hydroxydodecanoyl-[acyl-carrier protein] + NADP+ in the cytosol. 3-oxoacyl-[acyl-carrier-protein] reductase (n-C12:0) (EC 2.3.1.86), encoded by WP_013277989.1.
- (R)-3-Hydroxydodecanoyl-[acyl-carrier protein] => H2O + Trans-Dodec-2-enoyl-[acyl-carrier protein] in the cytosol. 3-hydroxyacyl-[acyl-carrier-protein] dehydratase (n-C12:0) (EC 4.2.1.59), encoded by WP_013279119.1.
- H+ + NADH + Trans-Dodec-2-enoyl-[acyl-carrier protein] => Dodecanoyl-ACP (n-C12:0ACP) + NAD+ in the cytosol. Enoyl-[acyl-carrier-protein] reductase (NADH) (n-C12:0) (EC 2.3.1.-), encoded by WP_083771338.1.
- Dodecanoyl-ACP (n-C12:0ACP) + H+ + Malonyl-[acyl-carrier protein] => 3-Oxotetradecanoyl-[acyl-carrier protein] + Acyl carrier protein + CO2 in the cytosol. 3-oxoacyl-[acyl-carrier-protein] synthase (n-C14:0) (EC 2.3.1.86), encoded by WP_013277986.1 or WP_013277992.1.
- 3-Oxotetradecanoyl-[acyl-carrier protein] + H+ + NADPH <=> (R)-3-Hydroxytetradecanoyl-[acyl-carrier protein] + NADP+ in the cytosol. 3-oxoacyl-[acyl-carrier-protein] reductase (n-C14:0) (EC 2.3.1.86), encoded by WP_013277989.1.
- (R)-3-Hydroxytetradecanoyl-[acyl-carrier protein] => H2O + Trans-Tetradec-2-enoyl-[acyl-carrier protein] in the cytosol. 3-hydroxyacyl-[acyl-carrier-protein] dehydratase (n-C14:0) (EC 4.2.1.59), encoded by WP_013279119.1.
- H+ + NADH + Trans-Tetradec-2-enoyl-[acyl-carrier protein] => Myristoyl-ACP (n-C14:0ACP) + NAD+ in the cytosol. Enoyl-[acyl-carrier-protein] reductase (NADH) (n-C14:0) (EC 2.3.1.-), encoded by WP_083771338.1.
- H+ + Malonyl-[acyl-carrier protein] + Myristoyl-ACP (n-C14:0ACP) => 3-Oxohexadecanoyl-[acyl-carrier protein] + Acyl carrier protein + CO2 in the cytosol. 3-oxoacyl-[acyl-carrier-protein] synthase (n-C16:0) (EC 2.3.1.86), encoded by WP_013277986.1 or WP_013277992.1.
- 3-Oxohexadecanoyl-[acyl-carrier protein] + H+ + NADPH <=> R-3-hydroxypalmitoyl-[acyl-carrier protein] + NADP+ in the cytosol. 3-oxoacyl-[acyl-carrier-protein] reductase (n-C16:0) (EC 2.3.1.86), encoded by WP_013277989.1.
- R-3-hydroxypalmitoyl-[acyl-carrier protein] => H2O + Trans-Hexadec-2-enoyl-[acyl-carrier protein] in the cytosol. 3-hydroxyacyl-[acyl-carrier-protein] dehydratase (n-C16:0) (EC 4.2.1.59), encoded by WP_013279119.1.
- H+ + NADH + Trans-Hexadec-2-enoyl-[acyl-carrier protein] => NAD+ + Palmitoyl-ACP (n-C16:0ACP) in the cytosol. Enoyl-[acyl-carrier-protein] reductase (NADH) (n-C16:0) (EC 1.3.1.9), encoded by WP_083771338.1.
- H+ + Malonyl-[acyl-carrier protein] + Palmitoyl-ACP (n-C16:0ACP) => 3-Oxooctadecanoyl-[acyl-carrier protein] + Acyl carrier protein + CO2 in the cytosol. 3-oxoacyl-[acyl-carrier-protein] synthase (n-C18:0) (EC 2.3.1.41), encoded by WP_013277986.1 or WP_013277992.1.
- 3-Oxooctadecanoyl-[acyl-carrier protein] + H+ + NADPH <=> (R)-3-Hydroxyoctadecanoyl-[acyl-carrier protein] + NADP+ in the cytosol. 3-oxoacyl-[acyl-carrier-protein] reductase (n-C18:0) (EC 1.1.1.100), encoded by WP_013277989.1.
- (R)-3-Hydroxyoctadecanoyl-[acyl-carrier protein] => H2O + Trans-octadec-2-enoyl-[acyl-carrier protein] in the cytosol. 3-hydroxyacyl-[acyl-carrier-protein] dehydratase (n-C18:0) (EC 4.2.1.61), encoded by WP_013279119.1.
- H+ + NADH + Trans-octadec-2-enoyl-[acyl-carrier protein] => NAD+ + Octadecanoyl-ACP (n-C18:0ACP) in the cytosol. Enoyl-[acyl-carrier-protein] reductase (NADH) (n-C18:0) (EC 1.3.1.9), encoded by WP_083771338.1.
- Acyl carrier protein + ATP + Tetradecanoate (n-C14:0) => AMP + Myristoyl-ACP (n-C14:0ACP) + Diphosphate in the cytosol. Acyl-[acyl-carrier-protein] synthetase (n-C14:0) (EC 6.2.1.20), no gene assigned.
- Acyl carrier protein + ATP + Tetradecenoate (n-C14:1) => AMP + Diphosphate + Cis-tetradec-7-enoyl-[acyl-carrier protein] (n-C14:1) in the cytosol. Acyl-[acyl-carrier-protein] synthetase  (n-C14:1) (EC 6.2.1.20), no gene assigned.
- H+ + Malonyl-[acyl-carrier protein] + Cis-tetradec-7-enoyl-[acyl-carrier protein] (n-C14:1) => 3-oxo-cis-palm-9-eoyl-[acyl-carrier protein] + Acyl carrier protein + CO2 in the cytosol. 3-oxoacyl-[acyl-carrier-protein] synthase (n-C16:1) (EC 2.3.1.41), encoded by WP_013277986.1 or WP_013277992.1.
- 3-oxo-cis-palm-9-eoyl-[acyl-carrier protein] + H+ + NADPH => (R)-3-hydroxy-cis-palm-9-eoyl-[acyl-carrier protein] + NADP+ in the cytosol. 3-oxoacyl-[acyl-carrier-protein] reductase (n-C16:1) (EC 1.1.1.100), encoded by WP_013277989.1.
- (R)-3-hydroxy-cis-palm-9-eoyl-[acyl-carrier protein] => H2O + Trans-3-cis-9-palmitoleoyl-[acyl-carrier protein] in the cytosol. 3-hydroxyacyl-[acyl-carrier-protein] dehydratase (n-C16:1) (EC 4.2.1.61), encoded by WP_013279119.1.
- H+ + NADH + Trans-3-cis-9-palmitoleoyl-[acyl-carrier protein] => Cis-hexadec-9-enoyl-[acyl-carrier protein] (n-C16:1) + NAD+ in the cytosol. Enoyl-[acyl-carrier-protein] reductase (NADH) (n-C16:1) (EC 1.3.1.9), encoded by WP_083771338.1.
- H+ + Cis-hexadec-9-enoyl-[acyl-carrier protein] (n-C16:1) + Malonyl-[acyl-carrier protein] => 3-oxo-cis-vacc-11-enoyl-[acyl-carrier protein] + Acyl carrier protein + CO2 in the cytosol. 3-oxoacyl-[acyl-carrier-protein] synthase (n-C18:1) (EC 2.3.1.179), encoded by WP_013277986.1 or WP_013277992.1.
- 3-oxo-cis-vacc-11-enoyl-[acyl-carrier protein] + H+ + NADPH => (R)-3-hydroxy-cis-vacc-11-enoyl-[acyl-carrier protein] + NADP+ in the cytosol. 3-oxoacyl-[acyl-carrier-protein] reductase (n-C18:1) (EC 1.1.1.100), encoded by WP_013277989.1.
- (R)-3-hydroxy-cis-vacc-11-enoyl-[acyl-carrier protein] => H2O + Trans-3-cis-11-vacceoyl-[acyl-carrier protein] in the cytosol. 3-hydroxyacyl-[acyl-carrier-protein] dehydratase (n-C18:1) (EC 4.2.1.61), encoded by WP_013279119.1.
- H+ + NADH + Trans-3-cis-11-vacceoyl-[acyl-carrier protein] => NAD+ + Cis-octadec-11-enoyl-[acyl-carrier protein] (n-C18:1) in the cytosol. Enoyl-[acyl-carrier-protein] reductase (NADH) (n-C18:1) (EC 1.3.1.9), encoded by WP_083771338.1.
- Acyl carrier protein + ATP + Hexadecanoate (n-C16:0) => AMP + Palmitoyl-ACP (n-C16:0ACP) + Diphosphate in the cytosol. Acyl-[acyl-carrier-protein] synthetase  (n-C16:0) (EC 6.2.1.20), no gene assigned.
- Acyl carrier protein + ATP + Hexadecenoate (n-C16:1) => AMP + Cis-hexadec-9-enoyl-[acyl-carrier protein] (n-C16:1) + Diphosphate in the cytosol. Acyl-[acyl-carrier-protein] synthetase  (n-C16:1), no gene assigned.
- Acyl carrier protein + ATP + Octadecenoate (n-C18:1) => AMP + Cis-octadec-11-enoyl-[acyl-carrier protein] (n-C18:1) + Diphosphate in the cytosol. Acyl-[acyl-carrier-protein] synthetase  (n-C18:1), no gene assigned.
- Acyl carrier protein + ATP + Octadecanoate (n-C18:0) => AMP + Octadecanoyl-ACP (n-C18:0ACP) + Diphosphate in the cytosol. Acyl-[acyl-carrier-protein] synthetase  (n-C18:0) (EC 6.2.1.20), no gene assigned.
- Acyl carrier protein + ATP + Dodecanoate (n-C12:0) => AMP + Dodecanoyl-ACP (n-C12:0ACP) + Diphosphate in the cytosol. Acyl-[acyl-carrier-protein] synthetase  (n-C12:0) (EC 6.2.1.), no gene assigned.
- Acyl carrier protein + ATP + Decanoate (n-C10:0) => AMP + Decanoyl-ACP (n-C10:0ACP) + Diphosphate in the cytosol. Acyl-[acyl-carrier-protein] synthetase  (n-C10:0) (EC 6.2.1.20), no gene assigned.
- Acyl carrier protein + ATP + Octanoate (n-C8:0) => AMP + Octanoyl-ACP (n-C8:0ACP) + Diphosphate in the cytosol. Acyl-[acyl-carrier-protein] synthetase  (n-C8:0) (EC 6.2.1.), no gene assigned.
- Trans-Dec-2-enoyl-[acyl-carrier protein] <=> Cis-dec-3-enoyl-[acyl-carrier protein] (n-C10:1) in the cytosol. Trans-2-decenoyl-ACP isomerase, encoded by WP_013279119.1.
- Cis-dec-3-enoyl-[acyl-carrier protein] (n-C10:1) + H+ + Malonyl-[acyl-carrier protein] => 3-oxo-cis-dodec-5-enoyl-[acyl-carrier protein] + Acyl carrier protein + CO2 in the cytosol. 3-oxoacyl-[acyl-carrier-protein] synthase (n-C12:1) (EC 2.3.1.41), encoded by WP_013277986.1 or WP_013277992.1.
- 3-oxo-cis-dodec-5-enoyl-[acyl-carrier protein] + H+ + NADPH => (R)-3-hydroxy-cis-dodec-5-enoyl-[acyl-carrier protein] + NADP+ in the cytosol. 3-oxoacyl-[acyl-carrier-protein] reductase (n-C12:1) (EC 1.1.1.100), encoded by WP_013277989.1.
- (R)-3-hydroxy-cis-dodec-5-enoyl-[acyl-carrier protein] => H2O + Trans-3-cis-5-dodecenoyl-[acyl-carrier protein] in the cytosol. 3-hydroxyacyl-[acyl-carrier-protein] dehydratase (n-C12:1) (EC 4.2.1.61), encoded by WP_013279119.1.
- H+ + NADH + Trans-3-cis-5-dodecenoyl-[acyl-carrier protein] => Cis-dodec-5-enoyl-[acyl-carrier protein] (n-C12:1) + NAD+ in the cytosol. Enoyl-[acyl-carrier-protein] reductase (NADH) (n-C12:1) (EC 1.3.1.9), encoded by WP_083771338.1.
- Cis-dodec-5-enoyl-[acyl-carrier protein] (n-C12:1) + H+ + Malonyl-[acyl-carrier protein] => 3-oxo-cis-myristol-7-eoyl-[acyl-carrier protein] + Acyl carrier protein + CO2 in the cytosol. 3-oxoacyl-[acyl-carrier-protein] synthase (n-C14:1) (EC 2.3.1.41), encoded by WP_013277986.1 or WP_013277992.1.
- 3-oxo-cis-myristol-7-eoyl-[acyl-carrier protein] + H+ + NADPH => (R)-3-hydroxy-cis-myristol-7-eoyl-[acyl-carrier protein] + NADP+ in the cytosol. 3-oxoacyl-[acyl-carrier-protein] reductase (n-C14:1) (EC 1.1.1.100), encoded by WP_013277989.1.
- (R)-3-hydroxy-cis-myristol-7-eoyl-[acyl-carrier protein] => H2O + Trans-3-cis-7-myristoleoyl-[acyl-carrier protein] in the cytosol. 3-hydroxyacyl-[acyl-carrier-protein] dehydratase (n-C14:1) (EC 4.2.1.61), encoded by WP_013279119.1.
- H+ + NADH + Trans-3-cis-7-myristoleoyl-[acyl-carrier protein] => NAD+ + Cis-tetradec-7-enoyl-[acyl-carrier protein] (n-C14:1) in the cytosol. Enoyl-[acyl-carrier-protein] reductase (NADH) (n-C14:1) (EC 1.3.1.9), encoded by WP_083771338.1.
- 2 D-Alanine + ATP <=> ADP + D-Alanyl-D-alanine + H+ + Phosphate in the cytosol. D-alanine-D-alanine ligase (reversible) (EC 6.3.2.4), encoded by WP_013277736.1.
- D-Alanyl-D-alanine + ATP + UDP-N-acetylmuramoyl-L-alanyl-D-gamma-glutamyl-meso-2,6-diaminopimelate => ADP + H+ + Phosphate + UDP-N-acetylmuramoyl-L-alanyl-D-glutamyl-meso-2,6-diaminopimeloyl-D-alanyl-D-alanine in the cytosol. UDP-N-acetylmuramoyl-L-alanyl-D-glutamyl-meso-2,6-diaminopimeloyl-D-alanyl-D-alanine synthetase (EC 6.3.2.10), encoded by WP_013277728.1.
- Undecaprenyl phosphate + UDP-N-acetylmuramoyl-L-alanyl-D-glutamyl-meso-2,6-diaminopimeloyl-D-alanyl-D-alanine => Undecaprenyl-diphospho-N-acetylmuramoyl-L-alanyl-D-glutamyl-meso-2,6-diaminopimeloyl-D-alanyl-D-alanine + UMP in the cytosol. Phospho-N-acetylmuramoyl-pentapeptide-transferase (meso-2,6-diaminopimelate) (EC 2.7.8.13), encoded by WP_013277729.1.
- UDP-N-acetyl-D-glucosamine + Undecaprenyl-diphospho-N-acetylmuramoyl-L-alanyl-D-glutamyl-meso-2,6-diaminopimeloyl-D-alanyl-D-alanine => H+ + Undecaprenyl-diphospho-N-acetylmuramoyl-(N-acetylglucosamine)-L-ala-D-glu-meso-2,6-diaminopimeloyl-D-ala-D-ala + UDP in the cytosol. UDP-N-acetylglucosamine-N-acetylmuramyl-(pentapeptide)pyrophosphoryl-undecaprenol N-acetylglucosamine transferase (EC 2.4.1.227), encoded by WP_013277732.1.
- ATP [cytosol] + CoA [cytosol] + Decanoate (n-C10:0) [periplasm] + H+ [periplasm] => AMP [cytosol] + Decanoyl-CoA (n-C10:0CoA) [cytosol] + H+ [cytosol] + Diphosphate [cytosol]. Fatty-acid-CoA ligase (decanoate transport via vectoral Co-A coupling), encoded by WP_049772697.1.
- Decanoyl-CoA (n-C10:0CoA) + H2O => CoA + Decanoate (n-C10:0) + H+ in the cytosol. Fatty-acid-CoA thioesterase (decanoate) (EC 3.1.2.2), no gene assigned.
- ATP [cytosol] + CoA [cytosol] + Dodecanoate (n-C12:0) [periplasm] + H+ [periplasm] => AMP [cytosol] + Dodecanoyl-CoA (n-C12:0CoA) [cytosol] + H+ [cytosol] + Diphosphate [cytosol]. Fatty-acid-CoA ligase (dodecanoate transport via vectoral Co-A coupling), encoded by WP_049772697.1.
- Dodecanoyl-CoA (n-C12:0CoA) + H2O => CoA + Dodecanoate (n-C12:0) + H+ in the cytosol. Fatty-acid-CoA thioesterase (dodecanoate) (EC 3.1.2.2), no gene assigned.
- ATP [cytosol] + CoA [cytosol] + H+ [periplasm] + Tetradecanoate (n-C14:0) [periplasm] => AMP [cytosol] + H+ [cytosol] + Diphosphate [cytosol] + Tetradecanoyl-CoA (n-C14:0CoA) [cytosol]. Fatty-acid-CoA ligase (tetradecanoate transport via vectoral Co-A coupling), encoded by WP_049772697.1.
- H2O + Tetradecanoyl-CoA (n-C14:0CoA) => CoA + H+ + Tetradecanoate (n-C14:0) in the cytosol. Fatty-acid-CoA thioesterase (tetradecanoate) (EC 3.1.2.2), no gene assigned.
- ATP [cytosol] + CoA [cytosol] + H+ [periplasm] + Tetradecenoate (n-C14:1) [periplasm] => AMP [cytosol] + H+ [cytosol] + Diphosphate [cytosol] + Tetradecenoyl-CoA (n-C14:1CoA) [cytosol]. Fatty-acid-CoA ligase (tetradecenoate transport via vectoral Co-A coupling), encoded by WP_049772697.1.
- H2O + Tetradecenoyl-CoA (n-C14:1CoA) => CoA + H+ + Tetradecenoate (n-C14:1) in the cytosol. Fatty-acid-CoA thioesterase (tetradecenoate), no gene assigned.
- ATP [cytosol] + CoA [cytosol] + H+ [periplasm] + Hexadecanoate (n-C16:0) [periplasm] => AMP [cytosol] + H+ [cytosol] + Palmitoyl-CoA (n-C16:0CoA) [cytosol] + Diphosphate [cytosol]. Fatty-acid-CoA ligase (hexadecanoate transport via vectoral Co-A coupling), encoded by WP_049772697.1.
- H2O + Palmitoyl-CoA (n-C16:0CoA) => CoA + H+ + Hexadecanoate (n-C16:0) in the cytosol. Fatty-acid-CoA thioesterase (hexadecanoate) (EC 3.1.2.22), no gene assigned.
- ATP [cytosol] + CoA [cytosol] + H+ [periplasm] + Hexadecenoate (n-C16:1) [periplasm] => AMP [cytosol] + H+ [cytosol] + Hexadecenoyl-CoA (n-C16:1CoA) [cytosol] + Diphosphate [cytosol]. Fatty-acid-CoA ligase (hexadecenoate transport via vectoral Co-A coupling), encoded by WP_049772697.1.
- H2O + Hexadecenoyl-CoA (n-C16:1CoA) => CoA + H+ + Hexadecenoate (n-C16:1) in the cytosol. Fatty-acid-CoA thioesterase (hexadecenoate), no gene assigned.
- ATP [cytosol] + CoA [cytosol] + H+ [periplasm] + Octadecanoate (n-C18:0) [periplasm] => AMP [cytosol] + H+ [cytosol] + Diphosphate [cytosol] + Stearoyl-CoA (n-C18:0CoA) [cytosol]. Fatty-acid-CoA ligase (octadecanoate transport via vectoral Co-A coupling), encoded by WP_049772697.1.
- ATP [cytosol] + CoA [cytosol] + H+ [periplasm] + Octadecenoate (n-C18:1) [periplasm] => AMP [cytosol] + H+ [cytosol] + Octadecenoyl-CoA (n-C18:1CoA) [cytosol] + Diphosphate [cytosol]. Fatty-acid-CoA ligase (octadecenoate transport via vectoral Co-A coupling), encoded by WP_049772697.1.
- H2O + Octadecenoyl-CoA (n-C18:1CoA) => CoA + H+ + Octadecenoate (n-C18:1) in the cytosol. Fatty-acid-CoA thioesterase (octadecenoate), no gene assigned.
- ATP [cytosol] + CoA [cytosol] + H+ [periplasm] + Hexanoate (n-C6:0) [periplasm] => AMP [cytosol] + H+ [cytosol] + Hexanoyl-CoA (n-C6:0CoA) [cytosol] + Diphosphate [cytosol]. Fatty-acid-CoA ligase (hexanoate transport via vectoral Co-A coupling), encoded by WP_049772697.1.
- H2O + Hexanoyl-CoA (n-C6:0CoA) => CoA + H+ + Hexanoate (n-C6:0) in the cytosol. Fatty-acid-CoA thioesterase (hexanoate), no gene assigned.
- ATP [cytosol] + CoA [cytosol] + H+ [periplasm] + Octanoate (n-C8:0) [periplasm] => AMP [cytosol] + H+ [cytosol] + Octanoyl-CoA (n-C8:0CoA) [cytosol] + Diphosphate [cytosol]. Fatty-acid-CoA ligase (octanoate transport via vectoral Co-A coupling), encoded by WP_049772697.1.
- H2O + Octanoyl-CoA (n-C8:0CoA) => CoA + H+ + Octanoate (n-C8:0) in the cytosol. Fatty-acid-CoA thioesterase (octanoate), no gene assigned.
- Acetyl-CoA + D-Glucosamine 1-phosphate => N-Acetyl-D-glucosamine 1-phosphate + CoA + H+ in the cytosol. Glucosamine-1-phosphate N-acetyltransferase (EC 2.3.1.157), encoded by WP_013277085.1 or WP_013278821.1.
- N-Acetyl-D-glucosamine 1-phosphate + H+ + UTP => Diphosphate + UDP-N-acetyl-D-glucosamine in the cytosol. UDP-N-acetylglucosamine diphosphorylase (EC 2.7.7.23), encoded by WP_013277085.1 or WP_013278821.1.
- Phosphoenolpyruvate + UDP-N-acetyl-D-glucosamine => Phosphate + UDP-N-acetyl-3-O-(1-carboxyvinyl)-D-glucosamine in the cytosol. UDP-N-acetylglucosamine 1-carboxyvinyltransferase (EC 2.5.1.7), encoded by WP_013277735.1 or WP_013279140.1.
- H+ + NADPH + UDP-N-acetyl-3-O-(1-carboxyvinyl)-D-glucosamine => NADP+ + UDP-N-acetylmuramate in the cytosol. UDP-N-acetylenolpyruvoylglucosamine reductase (EC 1.3.1.98), encoded by WP_013277734.1.
- L-Alanine + ATP + UDP-N-acetylmuramate => ADP + H+ + Phosphate + UDP-N-acetylmuramoyl-L-alanine in the cytosol. UDP-N-acetylmuramoyl-L-alanine synthetase (EC 6.3.2.8), encoded by WP_013277733.1.
- ATP + D-Glutamate + UDP-N-acetylmuramoyl-L-alanine => ADP + H+ + Phosphate + UDP-N-acetylmuramoyl-L-alanyl-D-glutamate in the cytosol. UDP-N-acetylmuramoyl-L-alanyl-D-glutamate synthetase (EC 6.3.2.9), encoded by WP_013277730.1.
- Meso-2,6-Diaminoheptanedioate + ATP + UDP-N-acetylmuramoyl-L-alanyl-D-glutamate => ADP + H+ + Phosphate + UDP-N-acetylmuramoyl-L-alanyl-D-gamma-glutamyl-meso-2,6-diaminopimelate in the cytosol. UDP-N-acetylmuramoyl-L-alanyl-D-glutamyl-meso-2,6-diaminopimelate synthetase (EC 6.3.2.13), encoded by WP_013277727.1.
- D-Glucose 1-phosphate + H+ + UTP => Diphosphate + UDPglucose in the cytosol. UTP-glucose-1-phosphate uridylyltransferase (irreversible) (EC 2.7.7.9), encoded by WP_013279041.1.
- H2O + 2 NAD+ + UDPglucose => 3 H+ + 2 NADH + UDP-D-glucuronate in the cytosol. UDPglucose 6-dehydrogenase (EC 1.1.1.22), encoded by WP_013279062.1 or WP_013279085.1.
- D-Fructose 6-phosphate + L-Glutamine => D-Glucosamine 6-phosphate + L-Glutamate in the cytosol. Glutamine-fructose-6-phosphate transaminase (EC 2.6.1.16), encoded by WP_013279038.1.
- D-Glucosamine 1-phosphate <=> D-Glucosamine 6-phosphate in the cytosol. Phosphoglucosamine mutase (EC 5.4.2.10), encoded by WP_013279039.1.
- D-Glutamate <=> L-Glutamate in the cytosol. Glutamate racemase (EC 5.1.1.3), encoded by WP_013277966.1.
- H2O + Two disacharide linked murein units, pentapeptide crosslinked tetrapeptide (A2pm->D-ala) (middle of chain) => D-Alanine + Two disacharide linked murein units, tetrapeptide corsslinked tetrapeptide (A2pm->D-ala) (middle of chain) in the extracellular space. Murein D,D-carboxypeptidase (murein5px4p) (periplasm) (EC 3.4.16.4), encoded by WP_013278658.1.
- H2O + Three disacharide linked murein units (pentapeptide crosslinked tetrapeptide (A2pm->D-ala) tetrapeptide corsslinked tetrapeptide (A2pm->D-ala)) (middle of chain) => D-Alanine + Three disacharide linked murein units (tetrapeptide crosslinked tetrapeptide (A2pm->D-ala) & tetrapeptide corsslinked tetrapeptide (A2pm->D-ala)) (middle of chain) in the extracellular space. Murein D,D-carboxypeptidase (murein5px4px4p) (periplasm) (EC 3.4.16.4), encoded by WP_013278658.1.
- H2O + Two linked disacharide pentapeptide murein units (uncrosslinked, middle of chain) => D-Alanine + Two linked disacharide pentapeptide and tetrapeptide murein units (uncrosslinked, middle of chain) in the extracellular space. Murein D,D-carboxypeptidase (murein5p5p) (periplasm) (EC 3.4.16.4), encoded by WP_013278658.1.
- H2O + Two linked disacharide pentapeptide and tetrapeptide murein units (uncrosslinked, middle of chain) => D-Alanine + Two linked disacharide tetrapeptide murein units (uncrosslinked, middle of chain) in the extracellular space. Murein D,D-carboxypeptidase (murein5p4p) (periplasm) (EC 3.4.16.4), encoded by WP_013278658.1.
- H2O + Two linked disacharide pentapeptide and tripeptide murein units (uncrosslinked, middle of chain) => D-Alanine + Two linked disacharide tetrapeptide and tripeptide murein units (uncrosslinked, middle of chain) in the extracellular space. Murein D,D-carboxypeptidase (murein5p3p) (periplasm) (EC 3.4.16.4), encoded by WP_013278658.1.
- H2O + Undecaprenyl diphosphate => H+ + Phosphate + Undecaprenyl phosphate in the cytosol. Undecaprenyl-diphosphatase, encoded by WP_013278511.1.
- Undecaprenyl phosphate + Uridine 5''-diphospho-{beta}-4-deoxy-4-amino-L-arabinose => Undecaprenyl phosphate-4-amino-4-deoxy-L-arabinose + UDP in the cytosol. Undecaprenyl phosphate 4-amino-4-deoxy L-arabinose synthase, encoded by WP_013279076.1.
- H2O + Undecaprenyl diphosphate => H+ + Phosphate + Undecaprenyl phosphate in the extracellular space. Undecaprenyl-diphosphatase (periplasm), encoded by WP_013278511.1.
- GDP-D-mannose + H2O => GMP + 2 H+ + D-Mannose 1-phosphate in the cytosol. GDP-mannose phyrophosphatase (EC 3.6.1.21), no gene assigned.
- GDP + H+ + D-Mannose 1-phosphate => GDP-D-mannose + Phosphate in the cytosol. Mannose-1-phosphate guanylyltransferase (GDP) (EC 2.7.7.22), encoded by WP_013279075.1.

Genes: WP_013279119.1, WP_013277989.1, WP_013277986.1, WP_013277992.1, WP_013277736.1, WP_083771338.1, WP_049772697.1, WP_013277085.1, WP_013278821.1, WP_013279041.1, WP_013279038.1, WP_013277966.1, WP_013279075.1, WP_013278658.1, WP_013277729.1, WP_013279039.1, WP_013277727.1, WP_013277735.1, WP_013279140.1, WP_013277732.1, WP_013277730.1, WP_013277733.1, WP_013277734.1, WP_013278511.1, WP_013279062.1, WP_013279085.1, WP_013277728.1, WP_013279076.1

Subsystem: Cell Envelope Biosynthesis